Purine nucleoside salvage in Methylobacter tundripaludum

Class: Purine metabolism. Proteins placed by automatic annotation (unreviewed entries).

Member: S-methyl-5'-thioinosine phosphorylase (EC 2.4.2.44). Genes: B0F88_11521 (A0A2S6GP76)
  S-methyl-5'-thioinosine + phosphate = 5-(methylsulfanyl)-alpha-D-ribose 1-phosphate + hypoxanthine [RHEA:30643]
